Pathway: Ubiquinone and other terpenoid-quinone biosynthesis - Caldilinea aerophila
KEGG pathway cap00130
Organism: Caldilinea aerophila (Prokaryotes > Bacteria > Chloroflexota > Caldilinea)
Derived from the reference map by orthology, which does not show that the pathway is active here.
Class: Metabolism > Metabolism of cofactors and vitamins

Ubiquinone (UQ), also called coenzyme Q, and plastoquinone (PQ) are electron carriers in oxidative phosphorylation and photosynthesis, respectively. The quinoid nucleus of ubiquinone is derived from the shikimate pathway; 4-hydroxybenzoate is directly formed from chorismate in bacteria, while it can be formed from either chorismate or tyrosine in yeast. The following biosynthesis of terpenoid moiety involves reactions of prenylation, decarboxylation, and three hydroxylations alternating with three methylations. The order of these reactions are somewhat different between bacteria and yeast. Phylloquinone (vitamin K1), menaquinone (vitamin K2), and tocopherol (vitamin E) are fat-soluble vitamins. Phylloquinone is a compound present in all photosynthetic plants serving as a cofactor for photosystem I-mediated electron transport. Menaquinone is an obligatory component of the electron-transfer pathway in bacteria.

Menaquinone biosynthesis, chorismate (+ polyprenyl-PP) => menaquinol (module M00116, partly present):
Step 1: Chorismate <=> Isochorismate (R01717, EC 5.4.4.2). Catalysed by isochorismate synthase: CLDAP_22860.
Step 2: Isochorismate => 2-Succinyl-5-enolpyruvyl-6-hydroxy-3-cyclohexene-1-carboxylate. Isochorismate + 2-Oxoglutarate <=> 2-Succinyl-5-enolpyruvyl-6-hydroxy-3-cyclohexene-1-carboxylate + CO2 (R08165, EC 2.2.1.9). Catalysed by 2-succinyl-5-enolpyruvyl-6-hydroxy-3-cyclohexene-1-carboxylate synthase: menD (CLDAP_22850).
Step 3: 2-Succinyl-5-enolpyruvyl-6-hydroxy-3-cyclohexene-1-carboxylate => (1R,6R)-6-Hydroxy-2-succinylcyclohexa-2,4-diene-1-carboxylate. Reaction R08166. No gene is listed for this step.
Step 4: (1R,6R)-6-Hydroxy-2-succinylcyclohexa-2,4-diene-1-carboxylate => 2-Succinylbenzoate. 2-Succinylbenzoate + H2O <=> (1R,6R)-6-Hydroxy-2-succinylcyclohexa-2,4-diene-1-carboxylate (R04031, EC 4.2.1.113). Catalysed by o-succinylbenzoate synthase: CLDAP_11570.
Step 5: 2-Succinylbenzoate => 2-Succinylbenzoyl-CoA. ATP + 2-Succinylbenzoate + CoA <=> AMP + Diphosphate + 2-Succinylbenzoyl-CoA (R04030, EC 6.2.1.26). Catalysed by o-succinylbenzoate---CoA ligase: menE (CLDAP_27520).
Step 6: 2-Succinylbenzoyl-CoA <=> 1,4-Dihydroxy-2-naphthoyl-CoA. 2-Succinylbenzoyl-CoA <=> 1,4-Dihydroxy-2-naphthoyl-CoA + H2O (R07263, EC 4.1.3.36). Catalysed by naphthoate synthase: menB (CLDAP_22840).
Step 7: 1,4-Dihydroxy-2-naphthoyl-CoA => 1,4-Dihydroxy-2-naphthoate. Reaction R07262. No gene is listed for this step.
Step 8: 1,4-Dihydroxy-2-naphthoate + all-trans-Polyprenyl diphosphate => Demethylmenaquinol. all-trans-Polyprenyl diphosphate + 1,4-Dihydroxy-2-naphthoate <=> Demethylmenaquinol + Diphosphate + CO2 (R10757, EC 2.5.1.74). Catalysed by 1,4-dihydroxy-2-naphthoate polyprenyltransferase: menA (CLDAP_23320), menA (CLDAP_30590).
Step 9: Demethylmenaquinol => Menaquinol. Demethylmenaquinol + S-Adenosyl-L-methionine <=> Menaquinol + S-Adenosyl-L-homocysteine (R09736, EC 2.1.1.163). Catalysed by demethylmenaquinone methyltransferase / 2-methoxy-6-polyprenyl-1,4-benzoquinol methylase: ubiE (CLDAP_15330).

Further reactions:
2-Methoxy-6-all-trans-polyprenyl-1,4-benzoquinol => 5-Methoxy-2-methyl-3-(all-trans-polyprenyl)benzene-1,4-diol. S-Adenosyl-L-methionine + 2-Methoxy-6-all-trans-polyprenyl-1,4-benzoquinol <=> S-Adenosyl-L-homocysteine + 5-Methoxy-2-methyl-3-(all-trans-polyprenyl)benzene-1,4-diol (R09737, EC 2.1.1.201). Catalysed by demethylmenaquinone methyltransferase / 2-methoxy-6-polyprenyl-1,4-benzoquinol methylase: ubiE.
6-Amino-6-deoxyfutalosine => Futalosine. 6-Amino-6-deoxyfutalosine + H2O <=> Futalosine + Ammonia (R10695, EC 3.5.4.40). Catalysed by aminodeoxyfutalosine deaminase: add (CLDAP_25200).
2-Polyprenyl-6-methoxy-1,4-benzoquinone + S-Adenosyl-L-methionine <=> 2-Polyprenyl-3-methyl-6-methoxy-1,4-benzoquinone + S-Adenosyl-L-homocysteine (R08774). Catalysed by demethylmenaquinone methyltransferase / 2-methoxy-6-polyprenyl-1,4-benzoquinol methylase: ubiE.

Compounds on the reference map, across all species:
L-Tyrosine; 4-Hydroxybenzoate; p-Coumaroyl-CoA; Chorismate; Geranyl diphosphate; Geranylgeranyl diphosphate; Ubiquinol; trans-Cinnamate; Homogentisate; 4-Coumarate; Menaquinone; Isochorismate; 3-(4-Hydroxyphenyl)pyruvate; Phylloquinone; alpha-Tocopherol; gamma-Tocopherol; 2-Succinylbenzoate; 4-Hydroxybenzoyl-CoA; 2-Succinylbenzoyl-CoA; Phylloquinol; 1,4-Dihydroxy-2-naphthoate; (R)-3-(4-Hydroxyphenyl)lactate; 4-(beta-D-Glucosyloxy)benzoate; all-trans-Nonaprenyl diphosphate; Phytyl diphosphate; 2-Polyprenylphenol; (1R,6R)-6-Hydroxy-2-succinylcyclohexa-2,4-diene-1-carboxylate; Menaquinol; all-trans-Polyprenyl diphosphate; 4-Hydroxy-3-polyprenylbenzoate; Vitamin K1 epoxide; Spirodilactone; Geranylhydroquinone; 2-Phytyl-1,4-naphthoquinone; delta-Tocopherol; beta-Tocopherol; alpha-Tocotrienol; beta-Tocotrienol; gamma-Tocotrienol; delta-Tocotrienol; 1,4-Dihydroxy-2-naphthoyl-CoA; 2-Methyl-6-phytylquinol; 2,3-Dimethyl-5-phytylquinol; 2-Succinyl-5-enolpyruvyl-6-hydroxy-3-cyclohexene-1-carboxylate; Plastoquinol-9; Futalosine; Dehypoxanthine futalosine; Cyclic dehypoxanthine futalosine; 1,4-Dihydroxy-6-naphthoate; Shikonin; 2-Polyprenyl-6-hydroxyphenol; 2-Polyprenyl-6-methoxyphenol; 3,4-Dihydroxy-5-polyprenylbenzoate; 3-Methoxy-4-hydroxy-5-polyprenylbenzoate; 2-Methyl-6-solanyl-1,4-benzoquinol; Geranyl-hydroxybenzoate; 3''-Hydroxy-geranylhydroquinone; Deoxyshikonin; Dihydroechinofuran; Dihydroshikonofuran; Demethylmenaquinol; 2-Methoxy-6-all-trans-polyprenyl-1,4-benzoquinol; 5-Methoxy-2-methyl-3-(all-trans-polyprenyl)benzene-1,4-diol; 2,3-Epoxymenaquinone; 6-Geranylgeranyl-2-methylbenzene-1,4-diol; 6-Geranylgeranyl-2,3-dimethylbenzene-1,4-diol; 3-[(1-Carboxyvinyl)oxy]benzoate; 6-Amino-6-deoxyfutalosine; Demethylphylloquinol; 3-Demethylubiquinol; 2-Carboxy-1,4-naphthoquinone

Related pathways:
Oxidative phosphorylation; Phenylalanine, tyrosine and tryptophan biosynthesis; Terpenoid backbone biosynthesis
